Phospholipid metabolism in Streptococcus phocae

Class: Lipid metabolism. Proteins placed by automatic annotation (unreviewed entries).

Member: acyl phosphate:glycerol-3-phosphate acyltransferase (EC 2.3.1.275). Genes: plsY (AKK44_01885, A0A0P6S2V8)
  an acyl phosphate + sn-glycerol 3-phosphate = a 1-acyl-sn-glycero-3-phosphate + phosphate [RHEA:34075]
Member: phosphate acyltransferase (EC 2.3.1.274). Genes: plsX (AKK44_00045, A0A0P6SL93)
  a fatty acyl-[ACP] + phosphate = an acyl phosphate + holo-[ACP] [RHEA:42292]
